Shoot gravitropism: development, growth, and architecture of shoot in response to gravity

Organism: Amborella trichopoda
Source: Plant Reactome R-ATR-9924422; GO: gravitropism (GO:0009630)

Inferred computationally, by protein orthology, from the curated rice pathway; names of forms and residue numbers follow that pathway's proteins.

Part of: Gravitropism under normal or artificial gravity environments
Child pathways:
- Gravity sensing and statolith sedimentation
- Strigolactone signaling
- Strigolactone-mediated axillary bud dormancy and suppression of tillering
- Shoot (tiller) formation and regulation of tiller angle
- Regulation of lemma joint development and leaf angle by cytokinin

Members (sub-pathways included) (24): BEH4, CCD7, CCD8, CYP711A1, HB-2, LOC18425207, LOC18428208, LOC18429596, LOC18431325, LOC18432387, LOC18433414, LOC18435659, LOC18437669, LOC18439119, LOC18440842, LOC18440912, LOC18440950, LOC18441191, LOC18443884, LOC18445925, LOC18446412, LOC18448638, MAX2, NCED4